Organism: Aquilegia oxysepala
Source: MapMan bin assignment (PLAZA 5.0)

Genes assigned to this bin (1):
- Aqoxy5G04278

MapMan bin: Protein biosynthesis > ribosome biogenesis > rRNA biosynthesis > ITS1 rRNA removal > pre-rRNA processing endonuclease (NOB1)
Identifier: 17.1.1.8.3
Parent bin: Protein biosynthesis > ribosome biogenesis > rRNA biosynthesis > ITS1 rRNA removal
